Organism: Wenyingzhuangia fucanilytica CZ1127, genome GCF_001697185.1 (Bacteroidota); 6 of 7 orthologous groups of one pathway present.

- NqrA, Na+-transporting NADH:ubiquinone oxidoreductase, subunit NqrA (COG1726; EC 7.2.1.1): AXE80_RS12040 (WP_068827658.1, 450 aa)
- NqrB, Na+-transporting NADH:ubiquinone oxidoreductase, subunit NqrB (COG1805; EC 7.2.1.1): AXE80_RS12035 (WP_068827655.1, 380 aa)
- NqrC, Na+-transporting NADH:ubiquinone oxidoreductase, subunit NqrC (COG2869; EC 7.2.1.1): AXE80_RS12030 (WP_068827652.1, 232 aa)
- NqrD, Na+-transporting NADH:ubiquinone oxidoreductase, subunit NqrD (COG1347; EC 7.2.1.1): AXE80_RS12025 (WP_068827649.1, 224 aa)
- NqrE, Na+-transporting NADH:ubiquinone oxidoreductase, subunit NqrE (COG2209; EC 7.2.1.1): AXE80_RS12020 (WP_068827646.1, 204 aa)
- NqrF, Na+-transporting NADH:ubiquinone oxidoreductase, subunit NqrF (COG2871; EC 7.2.1.1): AXE80_RS12015 (WP_068827643.1, 431 aa)
Not found in this genome: NqrM (COG2991)

Pathway or system: Na+-translocating NADH dehydrogenase.
